Organism: Ursus americanus. Proteins placed by automatic annotation (unreviewed entries).

Sub-pathway: IMP from AMP
Step 1 of 1: AMP deaminase (EC 3.5.4.6). Genes: AMPD2 (A0A452QRC6), AMPD1 (A0A452S4J9), AMPD3 (A0A452S5W1)
  AMP + H2O + H(+) = IMP + NH4(+) [RHEA:14777]

Sub-pathway: IMP from hypoxanthine
Step 1 of 1: hypoxanthine phosphoribosyltransferase (EC 2.4.2.8). Genes: HPRT1 (A0A452R1R0)
  IMP + diphosphate = hypoxanthine + 5-phospho-alpha-D-ribose 1-diphosphate [RHEA:17973]
  GMP + diphosphate = guanine + 5-phospho-alpha-D-ribose 1-diphosphate [RHEA:25424]
Step 1 of 1: hypoxanthine phosphoribosyltransferase (EC 2.4.2.8). Genes: HPRT1 (A0A452R1U7)
  GMP + diphosphate = guanine + 5-phospho-alpha-D-ribose 1-diphosphate [RHEA:25424]
  IMP + diphosphate = hypoxanthine + 5-phospho-alpha-D-ribose 1-diphosphate [RHEA:17973]

Pathway: IMP biosynthesis via salvage pathway (purine metabolism) in Ursus americanus.
